A KEGG organism pathway
Organism: Thermoanaerobacter pseudethanolicus (Prokaryotes > Bacteria > Clostridia > Thermoanaerobacter)
Derived from the reference map by orthology, which does not show that the pathway is active here.

Reaction sequence 1 (genes listed for only part of it):
1. L-Aspartate => 4-Phospho-L-aspartate. ATP + L-Aspartate <=> ADP + 4-Phospho-L-aspartate (R00480, EC 2.7.2.4). Catalysed by aspartate kinase: Teth39_1198.
2. 4-Phospho-L-aspartate => L-Aspartate 4-semialdehyde. L-Aspartate 4-semialdehyde + Orthophosphate + NADP+ <=> 4-Phospho-L-aspartate + NADPH + H+ (R02291, EC 1.2.1.11). Catalysed by aspartate-semialdehyde dehydrogenase: Teth39_1501.
3. L-Aspartate 4-semialdehyde => (2S,4S)-4-Hydroxy-2,3,4,5-tetrahydrodipicolinate. L-Aspartate 4-semialdehyde + Pyruvate <=> (2S,4S)-4-Hydroxy-2,3,4,5-tetrahydrodipicolinate + H2O (R10147, EC 4.3.3.7). Catalysed by 4-hydroxy-tetrahydrodipicolinate synthase: Teth39_1502.
4. (2S,4S)-4-Hydroxy-2,3,4,5-tetrahydrodipicolinate => 2,3,4,5-Tetrahydrodipicolinate. 2,3,4,5-Tetrahydrodipicolinate + NAD+ + H2O <=> (2S,4S)-4-Hydroxy-2,3,4,5-tetrahydrodipicolinate + NADH + H+ (R04198, EC 1.17.1.8). Catalysed by 4-hydroxy-tetrahydrodipicolinate reductase: Teth39_1503. Alternatively: 2,3,4,5-Tetrahydrodipicolinate + NADP+ + H2O <=> (2S,4S)-4-Hydroxy-2,3,4,5-tetrahydrodipicolinate + NADPH + H+ (R04199, EC 1.17.1.8). Catalysed by 4-hydroxy-tetrahydrodipicolinate reductase: Teth39_1503.
5. 2,3,4,5-Tetrahydrodipicolinate => N-Succinyl-2-L-amino-6-oxoheptanedioate. Reaction R04365. No gene is listed for this step.
6. N-Succinyl-2-L-amino-6-oxoheptanedioate <=> N-Succinyl-LL-2,6-diaminoheptanedioate. N-Succinyl-LL-2,6-diaminoheptanedioate + 2-Oxoglutarate <=> N-Succinyl-2-L-amino-6-oxoheptanedioate + L-Glutamate (R04475, EC 2.6.1.17). Catalysed by acetylornithine/N-succinyldiaminopimelate aminotransferase: Teth39_0226.
7. N-Succinyl-LL-2,6-diaminoheptanedioate => LL-2,6-Diaminoheptanedioate. N-Succinyl-LL-2,6-diaminoheptanedioate + H2O <=> Succinate + LL-2,6-Diaminoheptanedioate (R02734, EC 3.5.1.18). Catalysed by succinyl-diaminopimelate desuccinylase: Teth39_0750.
8. LL-2,6-Diaminoheptanedioate <=> meso-2,6-Diaminoheptanedioate (R02735, EC 5.1.1.7). Catalysed by diaminopimelate epimerase: Teth39_1327.
9. meso-2,6-Diaminoheptanedioate => L-Lysine. meso-2,6-Diaminoheptanedioate <=> L-Lysine + CO2 (R00451, EC 4.1.1.20). Catalysed by diaminopimelate decarboxylase: Teth39_0559.

Further reactions:
- meso-2,6-Diaminoheptanedioate => UDP-N-acetylmuramoyl-L-alanyl-gamma-D-glutamyl-meso-2,6-diaminopimelate. ATP + UDP-N-acetylmuramoyl-L-alanyl-D-glutamate + meso-2,6-Diaminoheptanedioate <=> ADP + Orthophosphate + UDP-N-acetylmuramoyl-L-alanyl-gamma-D-glutamyl-meso-2,6-diaminopimelate (R02788, EC 6.3.2.13). Catalysed by UDP-N-acetylmuramoyl-L-alanyl-D-glutamate--2,6-diaminopimelate ligase: Teth39_0808.
- UDP-N-acetylmuramoyl-L-alanyl-gamma-D-glutamyl-meso-2,6-diaminopimelate => UDP-N-acetylmuramoyl-L-alanyl-D-glutamyl-6-carboxy-L-lysyl-D-alanyl-D-alanine. ATP + UDP-N-acetylmuramoyl-L-alanyl-gamma-D-glutamyl-meso-2,6-diaminopimelate + D-Alanyl-D-alanine <=> ADP + Orthophosphate + UDP-N-acetylmuramoyl-L-alanyl-D-glutamyl-6-carboxy-L-lysyl-D-alanyl-D-alanine (R04617, EC 6.3.2.10). Catalysed by UDP-N-acetylmuramoyl-tripeptide--D-alanyl-D-alanine ligase: Teth39_0809.
- L-Homoserine <=> L-Aspartate 4-semialdehyde. L-Homoserine + NAD+ <=> L-Aspartate 4-semialdehyde + NADH + H+ (R01773, EC 1.1.1.3). Catalysed by homoserine dehydrogenase: Teth39_0140, Teth39_0500.
- L-Homoserine <=> L-Aspartate 4-semialdehyde. L-Homoserine + NADP+ <=> L-Aspartate 4-semialdehyde + NADPH + H+ (R01775, EC 1.1.1.3). Catalysed by homoserine dehydrogenase: Teth39_0140, Teth39_0500.

This pathway is Lysine biosynthesis - Thermoanaerobacter pseudethanolicus.
KEGG pathway tpd00300
Class: Metabolism > Amino acid metabolism
